ZNF622
Organism: Homo sapiens
Evidence: text mining, prediction, high-throughput screens or automatic expansion of pathway diagrams; not curated as such by hand
Identifier: Q969S3
Protein name: Cytoplasmic 60S subunit biogenesis factor ZNF622

Text-mined or predicted regulation:
1. MYBL2 (Myb-related protein B) induces transcription of ZNF622 [ExTRI; PMID 12645566]
2. Transcription factors without a cited paper, each regulates transcription of ZNF622: CEBPA, CTCF, EGR1, ETS1, FOS, FOXA1, MITF, SOX2, STAT1, ZNF263 [PAZAR, DoRothEA confidence D]; GABPA, TAF1 [ENCODE-proximal]; SNAPC4 [ReMap, DoRothEA confidence D]